Peptidoglycan biosynthesis in Bacillus methanolicus MGA3

Class: Cell wall biogenesis. Proteins placed by automatic annotation (unreviewed entries).

Member: D-alanine--D-alanine ligase (EC 6.3.2.4). Genes: ddl (BMMGA3_01245, I3E3T3)
  2 D-alanine + ATP = D-alanyl-D-alanine + ADP + phosphate + H(+) [RHEA:11224]
Member: UDP-N-acetylmuramate dehydrogenase (EC 1.3.1.98). Genes: murB (BMMGA3_05675, I3DZ19)
  UDP-N-acetyl-alpha-D-muramate + NADP(+) = UDP-N-acetyl-3-O-(1-carboxyvinyl)-alpha-D-glucosamine + NADPH + H(+) [RHEA:12248]
Member: glutamate racemase (EC 5.1.1.3). Genes: murI (BMMGA3_12805, I3ECQ4)
  L-glutamate = D-glutamate [RHEA:12813]
Member: UDP-N-acetylmuramoyl-L-alanine--D-glutamate ligase (EC 6.3.2.9). Genes: murD (BMMGA3_05660, I3DZ15)
  UDP-N-acetyl-alpha-D-muramoyl-L-alanine + D-glutamate + ATP = UDP-N-acetyl-alpha-D-muramoyl-L-alanyl-D-glutamate + ADP + phosphate + H(+) [RHEA:16429]
Member: UDP-N-acetylglucosamine 1-carboxyvinyltransferase (EC 2.5.1.7). Genes: murA1 (BMMGA3_15905, I3EBI1), murA2 (BMMGA3_16115, I3EBM4)
  phosphoenolpyruvate + UDP-N-acetyl-alpha-D-glucosamine = UDP-N-acetyl-3-O-(1-carboxyvinyl)-alpha-D-glucosamine + phosphate [RHEA:18681]
Member: UDP-N-acetylmuramate--L-alanine ligase (EC 6.3.2.8). Genes: murC (BMMGA3_13355, I3ECE2)
  UDP-N-acetyl-alpha-D-muramate + L-alanine + ATP = UDP-N-acetyl-alpha-D-muramoyl-L-alanine + ADP + phosphate + H(+) [RHEA:23372]
Member: UDP-N-acetylmuramoyl-L-alanyl-D-glutamate--2,6-diaminopimelate ligase (EC 6.3.2.13). Genes: murE (BMMGA3_05645, I3DZ12)
  UDP-N-acetyl-alpha-D-muramoyl-L-alanyl-D-glutamate + meso-2,6-diaminopimelate + ATP = UDP-N-acetyl-alpha-D-muramoyl-L-alanyl-gamma-D-glutamyl-meso-2,6-diaminopimelate + ADP + phosphate + H(+) [RHEA:23676]
Member: UDP-N-acetylmuramoyl-tripeptide--D-alanyl-D-alanine ligase (EC 6.3.2.10). Genes: murF (BMMGA3_01250, I3E3T2)
  D-alanyl-D-alanine + UDP-N-acetyl-alpha-D-muramoyl-L-alanyl-gamma-D-glutamyl-meso-2,6-diaminopimelate + ATP = UDP-N-acetyl-alpha-D-muramoyl-L-alanyl-gamma-D-glutamyl-meso-2,6-diaminopimeloyl-D-alanyl-D-alanine + ADP + phosphate + H(+) [RHEA:28374]
Member: phospho-N-acetylmuramoyl-pentapeptide-transferase (EC 2.7.8.13). Genes: mraY (BMMGA3_05655, I3DZ14)
  UDP-N-acetyl-alpha-D-muramoyl-L-alanyl-gamma-D-glutamyl-meso-2,6-diaminopimeloyl-D-alanyl-D-alanine + di-trans,octa-cis-undecaprenyl phosphate = di-trans,octa-cis-undecaprenyl diphospho-N-acetyl-alpha-D-muramoyl-L-alanyl-D-glutamyl-meso-2,6-diaminopimeloyl-D-alanyl-D-alanine + UMP [RHEA:28386]
Member: undecaprenyldiphospho-muramoylpentapeptide beta-N-acetylglucosaminyltransferase (EC 2.4.1.227). Genes: murG (BMMGA3_05670, I3DZ18)
  di-trans,octa-cis-undecaprenyl diphospho-N-acetyl-alpha-D-muramoyl-L-alanyl-D-glutamyl-meso-2,6-diaminopimeloyl-D-alanyl-D-alanine + UDP-N-acetyl-alpha-D-glucosamine = di-trans,octa-cis-undecaprenyl diphospho-[N-acetyl-alpha-D-glucosaminyl-(1->4)]-N-acetyl-alpha-D-muramoyl-L-alanyl-D-glutamyl-meso-2,6-diaminopimeloyl-D-alanyl-D-alanine + UDP + H(+) [RHEA:31227]
Other members. Genes: dacA (BMMGA3_00075, I3DTQ3), pbpB (BMMGA3_05635, I3DZ10), spoVD (BMMGA3_05640, I3DZ11), ydaH (BMMGA3_07935, I3E8A0), BMMGA3_08650 (I3E8P3), BMMGA3_09870 (I3E9F2), dacF (BMMGA3_11085, I3EA50), BMMGA3_11740 (I3EAI2), pbpI (BMMGA3_12200, I3EAS4)
